A KEGG organism pathway
Organism: Methanimicrococcus hongohii (Prokaryotes > Archaea > Methanobacteriota > Methanimicrococcus)
Derived from the reference map by orthology, which does not show that the pathway is active here.
Only part of this genome's gene assignments is listed here.

## Reactions
3-Oxohexanoyl-CoA <=> Butanoyl-CoA + Acetyl-CoA. Acetyl-CoA + Butanoyl-CoA <=> CoA + 3-Oxohexanoyl-CoA (R01177, EC 2.3.1.9). Catalysed by acetyl-CoA C-acetyltransferase: MmiHf6_16260.
Acetoacetyl-CoA <=> Acetyl-CoA. 2 Acetyl-CoA <=> CoA + Acetoacetyl-CoA (R00238, EC 2.3.1.9). Catalysed by acetyl-CoA C-acetyltransferase: MmiHf6_16260.
Hexadecanoic acid <=> Palmitoyl-CoA. ATP + Hexadecanoic acid + CoA <=> AMP + Palmitoyl-CoA + Diphosphate (R01280, EC 6.2.1.3). Catalysed by long-chain-fatty-acid---CoA ligase: lcfB (MmiHf6_09670).

The pathway described above: Fatty acid degradation - Methanimicrococcus hongohii
KEGG pathway mehf00071
Class: Metabolism > Lipid metabolism

## Modules complete in this genome
beta-Oxidation, acyl-CoA synthesis (M00086)
